Organism: Aliidiomarina soli. Proteins placed by automatic annotation (unreviewed entries).

Member: acyl phosphate:glycerol-3-phosphate acyltransferase (EC 2.3.1.275). Genes: plsY (CWE14_06885, A0A432WGL0)
  an acyl phosphate + sn-glycerol 3-phosphate = a 1-acyl-sn-glycero-3-phosphate + phosphate [RHEA:34075]
Member: phosphate acyltransferase (EC 2.3.1.274). Genes: plsX (CWE14_03190, A0A432WMJ4)
  a fatty acyl-[ACP] + phosphate = an acyl phosphate + holo-[ACP] [RHEA:42292]

Pathway: phospholipid metabolism (lipid metabolism) in Aliidiomarina soli.
